EMBL GEMs Mycobacterium marinum E11: Aromatic Compounds Degradation, B Ketoadipate pathway
Organism: Mycobacterium marinum E11
4 reactions and 2 genes.
The model file names no subsystems; reactions are grouped by the subsystem or pathway that their identifiers have in BiGG, VMH, KEGG or MetaCyc, so a group may be only a fragment of its pathway.

1. 3-oxoadipate enol-lactone hydrolase (OXOAEL), EC 3.1.1.24
   H2O + 5-Oxo-4,5-dihydrofuran-2-acetate => H+ + 3-Oxoadipate  (cytosol)
   Genes: MMARE11_RS00420 [WP_036456851_1] or MMARE11_RS04640 [WP_038578889_1]

2. 3-oxoadipate CoA-transferase (3OADPCOAT), EC 2.8.3.6
   Succinyl-CoA + 3-Oxoadipate => 3-Oxoadipyl-CoA + Succinate  (cytosol)

3. Protocatechuate 3 4 dioxygenase (PCADYOX), EC 1.13.11.3
   O2 + 3,4-Dihydroxybenzoate => 2 H+ + Cis,cis-Butadiene-1,2,4-tricarboxylate  (cytosol)

4. MUCCY kt (MUCCY_kt), EC 5.5.1.2
   H+ + Cis,cis-Butadiene-1,2,4-tricarboxylate => 4-Carboxymuconolactone  (cytosol)